One subsystem of pAo_NRRL_471 (panAsp-GEM), a genome-scale metabolic model of Aspergillus oryzae: 54 reactions and 66 genes.

reaction | equation | compartment | EC | gene rule | PMID
Phospho-2-dehydro-3-deoxyheptonate aldolase | D-erythrose 4-phosphate + phosphoenolpyruvate + H2O => 2-dehydro-3-deoxy-D-arabino-heptonate 7-phosphate + phosphate | cytoplasm | 2.5.1.54 | cluster_1548 or cluster_2670 or cluster_8744 | -
3-dehydroquinate synthase | 2-dehydro-3-deoxy-D-arabino-heptonate 7-phosphate => 3-dehydroquinate + phosphate | cytoplasm | 4.2.3.4 | cluster_119 | -
3-dehydroquinate dehydratase | 3-dehydroquinate => 3-dehydroshikimate + H2O | cytoplasm | 4.2.1.10 | cluster_119 or cluster_9121 | -
3-dehydroquinate synthase | 3-dehydroshikimate + NADPH => shikimate + NADP(+) | cytoplasm | 1.1.1.25 | cluster_119 | -
Prephenate dehydrogenase | prephenate + NADP(+) => 3-(4-hydroxyphenyl)pyruvate + CO2 + NADPH | cytoplasm | 1.3.1.13 | cluster_9813 | -
Aspartate transaminase | 3-(4-hydroxyphenyl)pyruvate + L-glutamate <=> 2-oxoglutarate + L-tyrosine | cytoplasm | 2.6.1.1, 2.6.1.5, 2.6.1.57, 2.6.1.9 | cluster_9614 | -
Aromatic-amino-acid transaminase | L-glutamate + keto-phenylpyruvate <=> 2-oxoglutarate + L-phenylalanine | cytoplasm | 2.6.1.1, 2.6.1.5, 2.6.1.57, 2.6.1.9 | cluster_2450 or cluster_4142 or cluster_484 | -
Kynurenine aminotransferase | 2-oxoglutarate + L-kynurenine => 4-(2-Aminophenyl)-2,4-dioxobutanoate + L-glutamate | cytoplasm | 2.6.1.7 | cluster_8197 | -
Phenylalanine ammonia-lyase | L-phenylalanine => cinnamate + NH3 | cytoplasm | 4.3.1.5 | cluster_3968 or cluster_4369 or cluster_910 | -
Phenylalanyl-tRNA synthetase | ATP + L-phenylalanine + transfer RNA => AMP + L-phenylalanyl-tRNA(Phe) + diphosphate | cytoplasm | 6.1.1.20 | cluster_6009 and cluster_3964 and cluster_7797 | -
Tyrosyl-tRNA synthetase | ATP + transfer RNA + L-tyrosine => AMP + L-tyrosyl-tRNA(Tyr) + diphosphate | cytoplasm | 6.1.1.1 | cluster_9326 | -
4-hydroxyphenylpyruvate dioxygenase | 3-(4-hydroxyphenyl)pyruvate + oxygen => CO2 + homogentisate | cytoplasm | 1.13.11.27 | cluster_10622 or cluster_11007 or cluster_12045 or cluster_12439 or cluster_817 | -
Homogentisate 1,2-dioxygenase | homogentisate + oxygen => 4-maleylacetoacetate | cytoplasm | 1.13.11.5 | cluster_8569 or cluster_9283 | -
Maleylacetoacetate isomerase | 4-maleylacetoacetate => 4-fumarylacetoacetate | cytoplasm | 5.2.1.2 | cluster_15555 | -
Fumarylacetoacetate hydrolase | 4-fumarylacetoacetate + H2O => acetoacetate + fumarate | cytoplasm | 3.7.1.2 | cluster_8286 | -
3-dehydroquinate synthase | ATP + shikimate => ADP + shikimate 3-phosphate | cytoplasm | 2.7.1.71 | cluster_119 | -
3-dehydroquinate synthase | phosphoenolpyruvate + shikimate 3-phosphate => 5-O-(1-carboxyvinyl)-3-phosphoshikimate + phosphate | cytoplasm | 2.5.1.19 | cluster_119 | -
Chorismate synthase | 5-O-(1-carboxyvinyl)-3-phosphoshikimate => chorismate + phosphate | cytoplasm | 4.2.3.5 | cluster_10341 | -
Anthranilate synthase | chorismate + L-glutamine => anthranilate + L-glutamate + pyruvate | cytoplasm | 4.1.3.27 | cluster_7613 and cluster_3898 and cluster_9628 | -
Anthranilate phosphoribosyltransferase | anthranilate + 5-phospho-alpha-D-ribose 1-diphosphate => N-(5-phospho-D-ribosyl)anthranilate + diphosphate | cytoplasm | 2.4.2.18 | cluster_9266 | -
Phosphoribosylanthranilate isomerase | N-(5-phospho-D-ribosyl)anthranilate => 1-(2-carboxyphenylamino)-1-deoxy-D-ribulose 5-phosphate | cytoplasm | 5.3.1.24 | cluster_3898 | -
Phosphoribosylanthranilate isomerase | 1-(2-carboxyphenylamino)-1-deoxy-D-ribulose 5-phosphate => CO2 + 1-(indol-3-yl)glycerol 3-phosphate + H2O | cytoplasm | 4.1.1.48 | cluster_3898 | -
Tryptophan synthetase | 1-(indol-3-yl)glycerol 3-phosphate + L-serine => D-glyceraldehyde 3-phosphate + L-tryptophan + H2O | cytoplasm | 4.2.1.20 | cluster_3495 and cluster_3495 and cluster_3495 | -
Tryptophan 2,3-dioxygenase | oxygen + L-tryptophan => L-formylkynurenine | cytoplasm | 1.13.11.11 | cluster_8338 or cluster_9532 | -
Formamidase | L-formylkynurenine + H2O => formate + L-kynurenine | cytoplasm | 3.5.1.9 | cluster_3620 | -
Kynureninase | L-kynurenine + H2O => L-alanine + anthranilate | cytoplasm | 3.7.1.3 | cluster_8044 or cluster_8951 | -
Aromatic-L-amino-acid decarboxylase | L-tryptophan => CO2 + tryptamine | cytoplasm | 4.1.1.105, 4.1.1.28 | cluster_12382 or cluster_1857 | -
Tryptophan-tRNA synthetase | ATP + transfer RNA + L-tryptophan => AMP + diphosphate + L-tryptophanyl-tRNA(Trp) | cytoplasm | 6.1.1.2 | cluster_3412 | -
Chorismate mutase | chorismate => prephenate | cytoplasm | 5.4.99.5 | cluster_13356 | -
Prephenate dehydrogenase | NAD(+) + prephenate => 3-(4-hydroxyphenyl)pyruvate + CO2 + NADH | cytoplasm | 1.3.1.12 | cluster_9813 | -
Prephenate dehydratase | prephenate => CO2 + keto-phenylpyruvate + H2O | cytoplasm | 4.2.1.51 | cluster_13173 | -
Quinate dehydrogenase | NAD(+) + quinate + hydrogen <=> 3-dehydroquinate + NADH | cytoplasm | 1.1.1.24 | cluster_11874 | -
Kynurenine 3-monooxygenase | L-kynurenine + NADPH + oxygen => 3-hydroxykynurenine + NADP(+) + H2O | mitochondrion | 1.14.13.9 | cluster_4342 | -
Kynureninase | 3-hydroxykynurenine + H2O => L-alanine + 3-hydroxyanthranilate | cytoplasm | 3.7.1.3 | cluster_8044 or cluster_8951 | -
3-Hydroxyanthranilate 3,4-dioxygenase | 3-hydroxyanthranilate + oxygen => 2-amino-3-carboxymuconate semialdehyde | cytoplasm | 1.13.11.6 | cluster_15939 | -
2-amino-3-carboxymuconate-6-semialdehyde decarboxylase | 2-amino-3-carboxymuconate semialdehyde => 2-aminomuconic 6-semialdehyde + CO2 | cytoplasm | 4.1.1.45 | cluster_10040 or cluster_10760 or cluster_2998 | -
Aminomuconate-semialdehyde dehydrogenase | 2-aminomuconic 6-semialdehyde + NAD(+) + H2O => 2-aminomuconate + NADH | cytoplasm | 1.2.1.32 | - | -
2-Aminomuconate-reductase | 2-aminomuconate + NADPH + H2O => 2-oxoadipate + NH3 + NADP(+) | cytoplasm | 1.5.1.- | - | -
2-oxoglutarate dehydrogenase | 2-oxoadipate + coenzyme A => CO2 + glutaryl-CoA + 2 hydrogen | cytoplasm | 1.2.4.2 | cluster_2012 | -
Peroxidase | hydrogen peroxide + L-phenylalanine => CO2 + 2-phenylacetamide | mitochondrion | 1.11.1.7 | cluster_1500 | -
Acetamidase | 2-phenylacetamide + H2O => NH3 + phenylacetate | cytoplasm | 3.5.1.4 | cluster_1581 or cluster_587 or cluster_6096 or cluster_7165 | -
Acetamidase | indole-3-acetamide + H2O => indole-3-acetate + NH3 | cytoplasm | 3.5.1.4 | cluster_1581 or cluster_587 or cluster_6096 or cluster_7165 | -
Diamine transaminase | acetyl-CoA + spermidine => N1-acetylspermidine + coenzyme A | cytoplasm | 2.6.1.29 | cluster_9649 | -
Polyamine oxidase | N1-acetylspermidine + oxygen + H2O => 3-aminopropanal + N-acetylputrescine + hydrogen peroxide | cytoplasm | 1.5.3.11 | cluster_1405 | -
Polyamine oxidase | N-acetylputrescine + oxygen => 3-aminopropanal + 4-aminobutanal + hydrogen peroxide | cytoplasm | 1.5.3.11 | cluster_1405 | -
Aryl-alcohol dehydrogenase | NADH + phenylacetaldehyde <=> NAD(+) + 2-phenylethanol | cytoplasm | 1.1.1.90 | cluster_10981 | -
Aryl-alcohol dehydrogenase | NADH + phenylacetaldehyde <=> NAD(+) + 2-phenylethanol | mitochondrion | 1.1.1.90 | cluster_10981 | -
Formamidase | formamide + H2O => formate + NH3 | cytoplasm | 3.5.1.49 | cluster_3620 | -
Catalase | 2 hydrogen peroxide => 2 H2O + oxygen | peroxisome | 1.11.1.6 | cluster_2401 or cluster_4494 or cluster_4580 or cluster_7924 | -
Catalase | 2 hydrogen peroxide => 2 H2O + oxygen | mitochondrion | 1.11.1.6 | cluster_1500 or cluster_4494 | -
Catalase | 2 hydrogen peroxide => 2 H2O + oxygen | cytoplasm | 1.11.1.6 | cluster_1633 or cluster_960 | -
Catalase | 2 hydrogen peroxide => 2 H2O + oxygen | extracellular | 1.11.1.6 | cluster_1633 or cluster_960 | -
Glutaryl-CoA dehydrogenase | FAD + glutaryl-CoA => crotonoyl-CoA + CO2 + FADH2 | mitochondrion | 1.3.99.7 | cluster_6551 | -
Tyrosyl-tRNA synthetase | ATP + transfer RNA + L-tyrosine => AMP + L-tyrosyl-tRNA(Tyr) + diphosphate | mitochondrion | 6.1.1.1 | cluster_5613 | -

Subsystem: Phenylalanine, tyrosine and tryptophan biosynthesis (Aromatic amino acids)